One subsystem of 61622 (GEMsforTrophicLevels), a genome-scale metabolic model of Rhinopithecus roxellana: 33 reactions and 16 genes.

1. Steryl-Sulfatase, EC 3.1.6.2
   H2O + sulfoglycolithocholate -> glycolithocholate + H+ + sulfate  (cytosol)
   Genes: STS
   Evidence: PMID 1606923, 10049998

2. HMR_1848, EC 6.2.1.7
   AMP + choloyl-CoA + PPi <-> ATP + cholate + CoA  (endoplasmic reticulum)
   Genes: SLC27A2 or SLC27A5
   Evidence: PMID 10749848, 10884298, 438652

3. HMR_1875
   cholate [extracellular] + GSH [cytosol] + HCO3- [cytosol] <-> cholate [cytosol] + GSH [extracellular] + HCO3- [extracellular]
   Genes: SLCO1A2 or SLC7A9 or ENSRROG00000038988
   Evidence: PMID 11076394, 11076396, 14579113

4. HMR_1880
   cholate [extracellular] + glutathionyl-leukotriene C4 [cytosol] + HCO3- [cytosol] <-> cholate [cytosol] + glutathionyl-leukotriene C4 [extracellular] + HCO3- [extracellular]
   Genes: SLCO1A2 or SLC7A9 or ENSRROG00000038988
   Evidence: PMID 11076394, 11076396, 14579113

5. HMR_1881
   cholate [extracellular] + HCO3- [cytosol] + S-glutathionyl-2-4-dinitrobenzene [cytosol] <-> cholate [cytosol] + HCO3- [extracellular] + S-glutathionyl-2-4-dinitrobenzene [extracellular]
   Genes: SLCO1A2 or SLC7A9 or ENSRROG00000038988
   Evidence: PMID 11076394, 11076396, 14579113

6. HMR_1882
   cholate [extracellular] + HCO3- [cytosol] + S-glutathionyl-ethacrynic acid [cytosol] <-> cholate [cytosol] + HCO3- [extracellular] + S-glutathionyl-ethacrynic acid [extracellular]
   Genes: SLCO1A2 or SLC7A9 or ENSRROG00000038988
   Evidence: PMID 11076394, 11076396, 14579113

7. HMR_1876
   glycocholate [extracellular] + GSH [cytosol] + HCO3- [cytosol] <-> glycocholate [cytosol] + GSH [extracellular] + HCO3- [extracellular]
   Genes: SLCO1A2 or SLC7A9 or ENSRROG00000038988
   Evidence: PMID 11076394, 11076396, 14579113

8. HMR_1868
   ATP [cytosol] + glycocholate [cytosol] + H2O [cytosol] -> ADP [cytosol] + glycocholate [extracellular] + H+ [cytosol] + Pi [cytosol]
   Genes: SLC51B or SLC51A or ABCB11 or ABCC11 or ABCC3 or ABCC4
   Evidence: PMID 12663868, 17404808, 11076396

9. HMR_1862
   glycocholate [extracellular] + Na+ [extracellular] -> glycocholate [cytosol] + Na+ [cytosol]
   Genes: SLC10A2 or SLC10A1
   Evidence: PMID 15297262

10. HMR_1883
   glutathionyl-leukotriene C4 [cytosol] + glycocholate [extracellular] + HCO3- [cytosol] <-> glutathionyl-leukotriene C4 [extracellular] + glycocholate [cytosol] + HCO3- [extracellular]
   Genes: SLCO1A2 or SLC7A9 or ENSRROG00000038988
   Evidence: PMID 11076394, 11076396, 14579113

11. HMR_1886
   chenodiol [extracellular] + glutathionyl-leukotriene C4 [cytosol] + HCO3- [cytosol] <-> chenodiol [cytosol] + glutathionyl-leukotriene C4 [extracellular] + HCO3- [extracellular]
   Genes: SLCO1A2 or SLC7A9 or ENSRROG00000038988
   Evidence: PMID 11076394, 11076396, 14579113

12. HMR_1853
   ATP [cytosol] + chenodiol [cytosol] + H2O [cytosol] -> ADP [cytosol] + chenodiol [extracellular] + H+ [cytosol] + Pi [cytosol]
   Genes: ABCC1 or ABCC2
   Evidence: PMID 14716480, 15209530, 15297262

13. HMR_1864
   chenodiol [extracellular] + 2 Na+ [extracellular] -> chenodiol [cytosol] + 2 Na+ [cytosol]
   Genes: SLC10A2 or SLC10A1
   Evidence: PMID 11076396, 11819755, 17404808, 6384004

14. HMR_1887
   chenodiol [extracellular] + HCO3- [cytosol] + S-glutathionyl-2-4-dinitrobenzene [cytosol] <-> chenodiol [cytosol] + HCO3- [extracellular] + S-glutathionyl-2-4-dinitrobenzene [extracellular]
   Genes: SLCO1A2 or SLC7A9 or ENSRROG00000038988
   Evidence: PMID 11076394, 11076396, 14579113

15. HMR_1888
   chenodiol [extracellular] + HCO3- [cytosol] + S-glutathionyl-ethacrynic acid [cytosol] <-> chenodiol [cytosol] + HCO3- [extracellular] + S-glutathionyl-ethacrynic acid [extracellular]
   Genes: SLCO1A2 or SLC7A9 or ENSRROG00000038988
   Evidence: PMID 11076394, 11076396, 14579113

16. HMR_1877
   GSH [cytosol] + HCO3- [cytosol] + taurocholate [extracellular] <-> GSH [extracellular] + HCO3- [extracellular] + taurocholate [cytosol]
   Genes: SLCO1A2 or SLC7A9 or ENSRROG00000038988
   Evidence: PMID 11076394, 11076396, 14579113

17. HMR_1879
   GSH [cytosol] + HCO3- [cytosol] + taurochenodeoxycholate [extracellular] <-> GSH [extracellular] + HCO3- [extracellular] + taurochenodeoxycholate [cytosol]
   Genes: SLCO1A2 or SLC7A9 or ENSRROG00000038988
   Evidence: PMID 11076394, 11076396, 14579113

18. HMR_1884
   glycocholate [extracellular] + HCO3- [cytosol] + S-glutathionyl-2-4-dinitrobenzene [cytosol] <-> glycocholate [cytosol] + HCO3- [extracellular] + S-glutathionyl-2-4-dinitrobenzene [extracellular]
   Genes: SLCO1A2 or SLC7A9 or ENSRROG00000038988
   Evidence: PMID 11076394, 11076396, 14579113

19. HMR_1885
   glycocholate [extracellular] + HCO3- [cytosol] + S-glutathionyl-ethacrynic acid [cytosol] <-> glycocholate [cytosol] + HCO3- [extracellular] + S-glutathionyl-ethacrynic acid [extracellular]
   Genes: SLCO1A2 or SLC7A9 or ENSRROG00000038988
   Evidence: PMID 11076394, 11076396, 14579113

20. HMR_1889
   glutathionyl-leukotriene C4 [cytosol] + HCO3- [cytosol] + taurocholate [extracellular] <-> glutathionyl-leukotriene C4 [extracellular] + HCO3- [extracellular] + taurocholate [cytosol]
   Genes: SLCO1A2 or SLC7A9 or ENSRROG00000038988
   Evidence: PMID 11076394, 11076396, 14579113

21. HMR_1892
   glutathionyl-leukotriene C4 [cytosol] + HCO3- [cytosol] + taurochenodeoxycholate [extracellular] <-> glutathionyl-leukotriene C4 [extracellular] + HCO3- [extracellular] + taurochenodeoxycholate [cytosol]
   Genes: SLCO1A2 or SLC7A9 or ENSRROG00000038988
   Evidence: PMID 11076394, 11076396, 14579113

22. HMR_1890
   HCO3- [cytosol] + S-glutathionyl-2-4-dinitrobenzene [cytosol] + taurocholate [extracellular] <-> HCO3- [extracellular] + S-glutathionyl-2-4-dinitrobenzene [extracellular] + taurocholate [cytosol]
   Genes: SLCO1A2 or SLC7A9 or ENSRROG00000038988
   Evidence: PMID 11076394, 11076396, 14579113

23. HMR_1891
   HCO3- [cytosol] + S-glutathionyl-ethacrynic acid [cytosol] + taurocholate [extracellular] <-> HCO3- [extracellular] + S-glutathionyl-ethacrynic acid [extracellular] + taurocholate [cytosol]
   Genes: SLCO1A2 or SLC7A9 or ENSRROG00000038988
   Evidence: PMID 11076394, 11076396, 14579113

24. HMR_1893
   HCO3- [cytosol] + S-glutathionyl-2-4-dinitrobenzene [cytosol] + taurochenodeoxycholate [extracellular] <-> HCO3- [extracellular] + S-glutathionyl-2-4-dinitrobenzene [extracellular] + taurochenodeoxycholate [cytosol]
   Genes: SLCO1A2 or SLC7A9 or ENSRROG00000038988
   Evidence: PMID 11076394, 11076396, 14579113

25. HMR_1894
   HCO3- [cytosol] + S-glutathionyl-ethacrynic acid [cytosol] + taurochenodeoxycholate [extracellular] <-> HCO3- [extracellular] + S-glutathionyl-ethacrynic acid [extracellular] + taurochenodeoxycholate [cytosol]
   Genes: SLCO1A2 or SLC7A9 or ENSRROG00000038988
   Evidence: PMID 11076394, 11076396, 14579113

26. HMR_1872
   ATP [cytosol] + H2O [cytosol] + taurochenodeoxycholate [cytosol] -> ADP [cytosol] + H+ [cytosol] + Pi [cytosol] + taurochenodeoxycholate [extracellular]
   Genes: SLC51B or SLC51A or ABCB11 or ABCC3 or ABCC1 or ABCC4
   Evidence: PMID 12663868, 17404808, 11076396

27. HMR_1866
   2 Na+ [extracellular] + taurochenodeoxycholate [extracellular] -> 2 Na+ [cytosol] + taurochenodeoxycholate [cytosol]
   Genes: SLC10A2 or SLC10A1
   Evidence: PMID 11076396, 11819755, 17404808, 6384004

28. HMR_1870
   ATP [cytosol] + H2O [cytosol] + taurocholate [cytosol] -> ADP [cytosol] + H+ [cytosol] + Pi [cytosol] + taurocholate [extracellular]
   Genes: SLC51B or SLC51A or ABCB11 or ABCC11 or ABCC3 or ABCC4
   Evidence: PMID 12663868, 17404808, 11076396

29. HMR_1865
   2 Na+ [extracellular] + taurocholate [extracellular] -> 2 Na+ [cytosol] + taurocholate [cytosol]
   Genes: SLC10A2 or SLC10A1
   Evidence: PMID 11076396, 11819755, 17404808, 6384004

30. HMR_1863
   glycocholate [extracellular] + 2 Na+ [extracellular] -> glycocholate [cytosol] + 2 Na+ [cytosol]
   Genes: SLC10A2 or SLC10A1
   Evidence: PMID 11076396, 11819755, 17404808, 6384004

31. HMR_1896
   ATP [cytosol] + bilirubin-bisglucuronoside [cytosol] + H2O [cytosol] -> ADP [cytosol] + bilirubin-bisglucuronoside [extracellular] + H+ [cytosol] + Pi [cytosol]
   Genes: ABCC3 or ABCC1 or ABCC2
   Evidence: PMID 16983557, 16847695

32. HMR_1867
   glycochenodeoxycholate [extracellular] + 2 Na+ [extracellular] -> glycochenodeoxycholate [cytosol] + 2 Na+ [cytosol]
   Genes: SLC10A2 or SLC10A1
   Evidence: PMID 11076396, 11819755, 17404808, 6384004

33. HMR_1874
   ATP [cytosol] + glycochenodeoxycholate [cytosol] + H2O [cytosol] -> ADP [cytosol] + glycochenodeoxycholate [extracellular] + H+ [cytosol] + Pi [cytosol]
   Genes: SLC51B or SLC51A or ABCB11 or ABCC3 or ABCC4
   Evidence: PMID 12663868, 17404808, 11076396

Genes: STS, SLC27A2, SLC27A5, ABCC1, ABCC2, SLC10A2, SLC10A1, SLC51B, SLC51A, ABCB11, ABCC11, ABCC3, ABCC4, SLCO1A2, SLC7A9, ENSRROG00000038988

Subsystem: Bile acid recycling